Complex: Predicted complex TIMP2-WNT3-WNT3A
Organism: Homo sapiens
Complex Portal accession: CPX-21636

Components:
TIMP2 (Metalloproteinase inhibitor 2, UniProt P16035)
WNT3 (Proto-oncogene Wnt-3, UniProt P56703)
WNT3A (Protein Wnt-3a, UniProt P56704)

hu.MAP: huMAP3_11842.1
Evidence: machine learning method evidence used in automatic assertion (ECO:0008004)